Tryptophan metabolism - Marmota marmota marmota (Alpine marmot)
KEGG pathway mmma00380
Organism: Marmota marmota marmota (Alpine marmot) (Eukaryotes > Animals > Mammals > Rodents)
Projected from a reference pathway through KEGG orthologs, so not all of it need apply to this organism.
Class: Metabolism > Amino acid metabolism

Tryptophan metabolism, tryptophan => kynurenine => 2-aminomuconate (module M00038, complete in this genome):
1. L-Tryptophan => L-Formylkynurenine. L-Tryptophan + Oxygen <=> L-Formylkynurenine (R00678, EC 1.13.11.11, 1.13.11.52). Catalysed by tryptophan 2,3-dioxygenase: Tdo2 (107141286); indoleamine 2,3-dioxygenase: Ido2 (107159629), Ido1 (107159646).
2. L-Formylkynurenine => L-Kynurenine. L-Formylkynurenine + H2O <=> Formate + L-Kynurenine (R01959, EC 3.5.1.9). Catalysed by arylformamidase: Afmid (107157735).
3. L-Kynurenine => 3-Hydroxy-L-kynurenine. L-Kynurenine + Oxygen + NADPH + H+ <=> 3-Hydroxy-L-kynurenine + NADP+ + H2O (R01960, EC 1.14.13.9). Catalysed by kynurenine 3-monooxygenase: Kmo (107140459).
4. 3-Hydroxy-L-kynurenine => 3-Hydroxyanthranilate. 3-Hydroxy-L-kynurenine + H2O <=> 3-Hydroxyanthranilate + L-Alanine (R02668, EC 3.7.1.3). Catalysed by kynureninase: Kynu (107136828).
5. 3-Hydroxyanthranilate => 2-Amino-3-carboxymuconate semialdehyde. 3-Hydroxyanthranilate + Oxygen <=> 2-Amino-3-carboxymuconate semialdehyde (R02665, EC 1.13.11.6). Catalysed by 3-hydroxyanthranilate 3,4-dioxygenase: Haao (107137327).
6. 2-Amino-3-carboxymuconate semialdehyde => 2-Aminomuconate semialdehyde. 2-Amino-3-carboxymuconate semialdehyde <=> 2-Aminomuconate semialdehyde + CO2 (R04323, EC 4.1.1.45). Catalysed by aminocarboxymuconate-semialdehyde decarboxylase: Acmsd (107136810).
7. 2-Aminomuconate semialdehyde => 2-Aminomuconate. 2-Aminomuconate semialdehyde + NAD+ + H2O <=> 2-Aminomuconate + H+ + NADH (R03889, EC 1.2.1.32). Catalysed by aminomuconate-semialdehyde dehydrogenase: Aldh8a1 (107152202).

Melatonin biosynthesis, animals, tryptophan => serotonin => melatonin (module M00037, partly present):
1. L-Tryptophan => 5-Hydroxy-L-tryptophan. Tetrahydrobiopterin + L-Tryptophan + Oxygen <=> 5-Hydroxy-L-tryptophan + Dihydrobiopterin + H2O (R01814, EC 1.14.16.4). Catalysed by tryptophan 5-monooxygenase: Tph1 (107134236), Tph2 (107140050).
2. 5-Hydroxy-L-tryptophan => Serotonin. 5-Hydroxy-L-tryptophan <=> Serotonin + CO2 (R02701, EC 4.1.1.28). Catalysed by aromatic-L-amino-acid/L-tryptophan decarboxylase: Ddc (107146254).
3. Serotonin => N-Acetylserotonin. Acetyl-CoA + Serotonin <=> CoA + N-Acetylserotonin (R02911, EC 2.3.1.87). Catalysed by arylalkylamine N-acetyltransferase: Aanat (107157857).
4. N-Acetylserotonin => Melatonin. Reaction R03130. No gene is listed for this step.

Further reactions:
* L-Tryptophan => Tryptamine. L-Tryptophan <=> Tryptamine + CO2 (R00685, EC 4.1.1.105, 4.1.1.28). Catalysed by aromatic-L-amino-acid/L-tryptophan decarboxylase: Ddc.
* 3-Hydroxyanthranilate => Cinnavalininate. 2 3-Hydroxyanthranilate + 4 Oxygen <=> Cinnavalininate + 2 Superoxide + 2 Hydrogen peroxide + 2 H+ (R02670, EC 1.11.1.6). Catalysed by catalase: Cat (107135748).
* Indole-3-acetaldehyde => Indole-3-acetate. Indole-3-acetaldehyde + NAD+ + H2O <=> Indole-3-acetate + NADH + H+ (R02678, EC 1.2.1.3). Catalysed by aldehyde dehydrogenase (NAD+): Aldh1b1 (107147775), Aldh16a1 (107151252), Aldh2 (107156443), Aldh3a2 (107157132); aldehyde dehydrogenase family 9 member A1: Aldh9a1 (107147436); aldehyde dehydrogenase family 7 member A1: Aldh7a1 (107143029).
* L-Tryptophan => Indolepyruvate. L-Tryptophan + H2O + Oxygen <=> Indolepyruvate + Ammonia + Hydrogen peroxide (R00677, EC 1.4.3.2). Catalysed by L-amino-acid oxidase: 107141477, Il4i1 (107151225), 107159769.
* L-Formylkynurenine => Formylanthranilate. L-Formylkynurenine + H2O <=> Formylanthranilate + L-Alanine (R03936, EC 3.7.1.3). Catalysed by kynureninase: Kynu.
* Formylanthranilate => Anthranilate. Formylanthranilate + H2O <=> Formate + Anthranilate (R00988, EC 3.5.1.9). Catalysed by arylformamidase: Afmid.
* L-Kynurenine => Anthranilate. L-Kynurenine + H2O <=> Anthranilate + L-Alanine (R00987, EC 3.7.1.3). Catalysed by kynureninase: Kynu.
* L-Kynurenine => 4-(2-Aminophenyl)-2,4-dioxobutanoate. L-Kynurenine + 2-Oxoglutarate <=> 4-(2-Aminophenyl)-2,4-dioxobutanoate + L-Glutamate (R01956, EC 2.6.1.7). Catalysed by kynurenine---oxoglutarate transaminase / cysteine-S-conjugate beta-lyase / glutamine---phenylpyruvate transaminase: Kyat1 (107152024), Kyat3 (107158259); kynurenine/2-aminoadipate aminotransferase: Aadat (107142714).
* 3-Hydroxy-L-kynurenine => 4-(2-Amino-3-hydroxyphenyl)-2,4-dioxobutanoate. 3-Hydroxy-L-kynurenine + 2-Oxoglutarate <=> 4-(2-Amino-3-hydroxyphenyl)-2,4-dioxobutanoate + L-Glutamate (R04171, EC 2.6.1.7). Catalysed by kynurenine---oxoglutarate transaminase / cysteine-S-conjugate beta-lyase / glutamine---phenylpyruvate transaminase: Kyat1, Kyat3; kynurenine/2-aminoadipate aminotransferase: Aadat.
* 3-Hydroxykynurenamine => 4,8-Dihydroxyquinoline. 3-Hydroxykynurenamine + Oxygen <=> 4,8-Dihydroxyquinoline + Ammonia + Hydrogen peroxide (R04907, EC 1.4.3.4). Catalysed by monoamine oxidase: Maoa (107144205), 107144315.
* 2-Oxoadipate => Glutaryl-CoA. 2-Oxoadipate + CoA + NAD+ <=> Glutaryl-CoA + CO2 + NADH + H+ (R01933, EC 1.2.1.-). Catalysed by dihydrolipoyl dehydrogenase: Dld (107144538); 2-oxoglutarate dehydrogenase E2 component (dihydrolipoamide succinyltransferase): Dlst (107149261); 2-oxoadipate dehydrogenase E1 component: Dhtkd1 (107150238).
* Glutaryl-CoA => Crotonoyl-CoA. Glutaryl-CoA + Electron-transferring flavoprotein <=> Crotonoyl-CoA + Reduced electron-transferring flavoprotein + CO2 (R02488, EC 1.3.8.6). Catalysed by glutaryl-CoA dehydrogenase: Gcdh (107145245).
* Crotonoyl-CoA => (S)-3-Hydroxybutanoyl-CoA. (S)-3-Hydroxybutanoyl-CoA <=> Crotonoyl-CoA + H2O (R03026, EC 4.2.1.17). Catalysed by enoyl-CoA hydratase: Echs1 (107152881); enoyl-CoA hydratase / 3-hydroxyacyl-CoA dehydrogenase / 3,2-trans-enoyl-CoA isomerase: 107154337, 107154339; enoyl-CoA hydratase / long-chain 3-hydroxyacyl-CoA dehydrogenase: Hadha (107137442).
* (S)-3-Hydroxybutanoyl-CoA => Acetoacetyl-CoA. (S)-3-Hydroxybutanoyl-CoA + NAD+ <=> Acetoacetyl-CoA + NADH + H+ (R01975, EC 1.1.1.35). Catalysed by 3-hydroxyacyl-CoA dehydrogenase: Hadh (107141376); enoyl-CoA hydratase / 3-hydroxyacyl-CoA dehydrogenase / 3,2-trans-enoyl-CoA isomerase: 107154337, 107154339.
* Acetoacetyl-CoA => Acetyl-CoA. 2 Acetyl-CoA <=> CoA + Acetoacetyl-CoA (R00238, EC 2.3.1.9). Catalysed by acetyl-CoA C-acetyltransferase: Acat1 (107145885), Acat2 (107153119).
* 5-Hydroxy-L-tryptophan => 5-Hydroxy-N-formylkynurenine. 5-Hydroxy-L-tryptophan + Oxygen <=> 5-Hydroxy-N-formylkynurenine (R02702, EC 1.13.11.52). Catalysed by indoleamine 2,3-dioxygenase: Ido2, Ido1.
* 5-Hydroxy-N-formylkynurenine => 5-Hydroxykynurenine. 5-Hydroxy-N-formylkynurenine + H2O <=> 5-Hydroxykynurenine + Formate (R04911, EC 3.5.1.9). Catalysed by arylformamidase: Afmid.
* 5-Hydroxykynurenine => 5-Hydroxykynurenamine. 5-Hydroxykynurenamine + CO2 <=> 5-Hydroxykynurenine (R04909, EC 4.1.1.28). Catalysed by aromatic-L-amino-acid/L-tryptophan decarboxylase: Ddc.
* 5-Hydroxykynurenamine => 4,6-Dihydroxyquinoline. 5-Hydroxykynurenamine + H2O + Oxygen <=> 4,6-Dihydroxyquinoline + Ammonia + Hydrogen peroxide + H2O (R04908, EC 1.4.3.4). Catalysed by monoamine oxidase: Maoa, 107144315.
* Serotonin => 5-Hydroxyindoleacetaldehyde. Serotonin + H2O + Oxygen <=> 5-Hydroxyindoleacetaldehyde + Ammonia + Hydrogen peroxide (R02908, EC 1.4.3.4). Catalysed by monoamine oxidase: Maoa, 107144315.
* 5-Hydroxyindoleacetaldehyde => 5-Hydroxyindoleacetate. 5-Hydroxyindoleacetaldehyde + NAD+ + H2O <=> 5-Hydroxyindoleacetate + H+ + NADH (R04903, EC 1.2.1.3). Catalysed by aldehyde dehydrogenase (NAD+): Aldh1b1, Aldh16a1, Aldh2, Aldh3a2; aldehyde dehydrogenase family 9 member A1: Aldh9a1; aldehyde dehydrogenase family 7 member A1: Aldh7a1.
* 5-Hydroxyindoleacetaldehyde => 5-Hydroxyindoleacetate. 5-Hydroxyindoleacetaldehyde + Oxygen + H2O <=> 5-Hydroxyindoleacetate + Hydrogen peroxide (R04904, EC 1.2.3.1). Catalysed by aldehyde oxidase: 107138360, Aox1 (107138590), 107138591.
* Serotonin => Formyl-5-hydroxykynurenamine. Serotonin + Oxygen <=> Formyl-5-hydroxykynurenamine (R02909, EC 1.13.11.52). Catalysed by indoleamine 2,3-dioxygenase: Ido2, Ido1.
* Serotonin => N-Methylserotonin. S-Adenosyl-L-methionine + Serotonin <=> S-Adenosyl-L-homocysteine + N-Methylserotonin (R02910, EC 2.1.1.49). Catalysed by methyltransferase: Inmt (107146148).
* Melatonin => Formyl-N-acetyl-5-methoxykynurenamine. Melatonin + Oxygen <=> Formyl-N-acetyl-5-methoxykynurenamine (R03628, EC 1.13.11.52). Catalysed by indoleamine 2,3-dioxygenase: Ido2, Ido1.
* Melatonin => 6-Hydroxymelatonin. Melatonin + [Reduced NADPH---hemoprotein reductase] + Oxygen <=> 6-Hydroxymelatonin + [Oxidized NADPH---hemoprotein reductase] + H2O (R03629, EC 1.14.14.1). Catalysed by cytochrome P450 family 1 subfamily A1: 107137939; cytochrome P450 family 1 subfamily A2: 107137940; cytochrome P450 family 1 subfamily B1: 107137344.
* Tryptamine => Indole-3-acetaldehyde. Tryptamine + H2O + Oxygen <=> Indole-3-acetaldehyde + Ammonia + Hydrogen peroxide (R02173, EC 1.4.3.22, 1.4.3.4). Catalysed by monoamine oxidase: Maoa, 107144315; diamine oxidase: Aoc1 (107148941).
* Tryptamine => N-Methyltryptamine. S-Adenosyl-L-methionine + Tryptamine <=> S-Adenosyl-L-homocysteine + N-Methyltryptamine (R02174, EC 2.1.1.49). Catalysed by methyltransferase: Inmt.

Modules complete in this genome:
* Tryptophan metabolism, tryptophan => kynurenine => 2-aminomuconate (M00038)
* NAD biosynthesis, tryptophan => quinolinate => NAD (M00912)
